A KEGG organism pathway
Organism: Peptostreptococcus equinus (Prokaryotes > Bacteria > Clostridia > Peptostreptococcus)
The steps and any description are KEGG's general ones. This genome's genes are matched to them by orthology.

[Reaction sequence 1]
1) Uracil <=> 5,6-Dihydrouracil. 5,6-Dihydrouracil + NAD+ <=> Uracil + NADH + H+ (R00977, EC 1.3.1.1). Catalysed by dihydropyrimidine dehydrogenase (NAD+) subunit PreT: O0R46_09745; dihydropyrimidine dehydrogenase (NAD+) subunit PreA: preA (O0R46_09740).
2) 5,6-Dihydrouracil <=> 3-Ureidopropionate. 5,6-Dihydrouracil + H2O <=> 3-Ureidopropionate (R02269, EC 3.5.2.2). Catalysed by dihydropyrimidinase: hydA (O0R46_09760).
3) 3-Ureidopropionate => beta-Alanine. 3-Ureidopropionate + H2O <=> beta-Alanine + CO2 + Ammonia (R00905, EC 3.5.1.6). Catalysed by beta-ureidopropionase / N-carbamoyl-L-amino-acid hydrolase: O0R46_09765.
4) New starting compound: Thymine <=> (R)-5,6-Dihydrothymine. (R)-5,6-Dihydrothymine + NAD+ <=> Thymine + NADH + H+ (R11026, EC 1.3.1.1). Catalysed by dihydropyrimidine dehydrogenase (NAD+) subunit PreT: O0R46_09745; dihydropyrimidine dehydrogenase (NAD+) subunit PreA: preA.
5) (R)-5,6-Dihydrothymine <=> (R)-3-Ureidoisobutyrate. (R)-5,6-Dihydrothymine + H2O <=> (R)-3-Ureidoisobutyrate (R03055, EC 3.5.2.2). Catalysed by dihydropyrimidinase: hydA.
6) (R)-3-Ureidoisobutyrate => (R)-3-Amino-2-methylpropanoate. (R)-3-Ureidoisobutyrate + H2O <=> (R)-3-Amino-2-methylpropanoate + CO2 + Ammonia (R04666, EC 3.5.1.6). Catalysed by beta-ureidopropionase / N-carbamoyl-L-amino-acid hydrolase: O0R46_09765.

[Reaction sequence 2]
1) L-Glutamine => Carbamoyl phosphate. 2 ATP + L-Glutamine + HCO3- + H2O <=> 2 ADP + Orthophosphate + L-Glutamate + Carbamoyl phosphate (R00575, EC 6.3.5.5). Catalysed by carbamoyl-phosphate synthase large subunit: carB (O0R46_00580); carbamoyl-phosphate synthase small subunit: carA (O0R46_00575).
2) Carbamoyl phosphate => N-Carbamoyl-L-aspartate. Carbamoyl phosphate + L-Aspartate <=> Orthophosphate + N-Carbamoyl-L-aspartate (R01397, EC 2.1.3.2). Catalysed by aspartate carbamoyltransferase catalytic subunit: pyrB (O0R46_08630).
3) N-Carbamoyl-L-aspartate <=> (S)-Dihydroorotate. (S)-Dihydroorotate + H2O <=> N-Carbamoyl-L-aspartate (R01993, EC 3.5.2.3). Catalysed by dihydroorotase: O0R46_04425.
4) (S)-Dihydroorotate <=> Orotate. (S)-Dihydroorotate + NAD+ <=> Orotate + H+ + NADH (R01869, EC 1.3.1.14). Catalysed by dihydroorotate dehydrogenase electron transfer subunit: O0R46_08625; dihydroorotate dehydrogenase (NAD+) catalytic subunit: O0R46_08620.
5) Orotate + 5-Phospho-alpha-D-ribose 1-diphosphate <=> Orotidine 5'-phosphate. Orotidine 5'-phosphate + Diphosphate <=> Orotate + 5-Phospho-alpha-D-ribose 1-diphosphate (R01870, EC 2.4.2.10). Catalysed by orotate phosphoribosyltransferase: pyrE (O0R46_08615).
6) Orotidine 5'-phosphate => UMP. Orotidine 5'-phosphate <=> UMP + CO2 (R00965, EC 4.1.1.23). Catalysed by orotidine-5'-phosphate decarboxylase: pyrF (O0R46_00570).

[Reaction sequence 3 (genes listed for only part of it)]
1) UDP => dUDP. dUDP + Thioredoxin disulfide + H2O <=> Thioredoxin + UDP (R02018, EC 1.17.4.1). Catalysed by ribonucleoside-diphosphate reductase alpha chain: nrdE (O0R46_07225); ribonucleoside-diphosphate reductase beta chain: nrdF (O0R46_07220).
2) dUDP <=> dUTP. Reaction R02331. No gene is listed for this step.
3) dUTP => dUMP. dUTP + H2O <=> dUMP + Diphosphate (R02100, EC 3.6.1.23). Catalysed by dUTP diphosphatase: O0R46_01505.
4) dUMP => dTMP. dUMP + 5,10-Methylenetetrahydrofolate <=> Dihydrofolate + dTMP (R02101, EC 2.1.1.45). Catalysed by thymidylate synthase: O0R46_05950.
5) dTMP => dTDP. ATP + dTMP <=> ADP + dTDP (R02094, EC 2.7.4.9). Catalysed by dTMP kinase: O0R46_00805.
6) dTDP <=> dTTP. Reaction R02093. No gene is listed for this step.

[Further reactions]
- UMP <=> UDP. ATP + UMP <=> ADP + UDP (R00158, EC 2.7.4.22). Catalysed by uridylate kinase: pyrH (O0R46_04330).
- Uracil => UMP. UMP + Diphosphate <=> Uracil + 5-Phospho-alpha-D-ribose 1-diphosphate (R00966, EC 2.4.2.9). Catalysed by uracil phosphoribosyltransferase: upp (O0R46_01060); pyrimidine operon attenuation protein / uracil phosphoribosyltransferase: pyrR (O0R46_06420).
- Uridine <=> Uracil. Uridine + Orthophosphate <=> Uracil + alpha-D-Ribose 1-phosphate (R01876, EC 2.4.2.2). Catalysed by pyrimidine-nucleoside phosphorylase: O0R46_01135.
- dUMP => dUDP. ATP + dUMP <=> ADP + dUDP (R02098, EC 2.7.4.9). Catalysed by dTMP kinase: O0R46_00805.
- Deoxyuridine => dUMP. ATP + Deoxyuridine <=> ADP + dUMP (R02099, EC 2.7.1.21). Catalysed by thymidine kinase: O0R46_04510.
- Deoxyuridine <=> Uracil. Deoxyuridine + Orthophosphate <=> Uracil + 2-Deoxy-D-ribose 1-phosphate (R02484, EC 2.4.2.2). Catalysed by pyrimidine-nucleoside phosphorylase: O0R46_01135.
- Thymidine => dTMP. ATP + Thymidine <=> ADP + dTMP (R01567, EC 2.7.1.21). Catalysed by thymidine kinase: O0R46_04510.
- Thymidine <=> Thymine + 2-Deoxy-D-ribose 1-phosphate. Thymidine + Orthophosphate <=> Thymine + 2-Deoxy-D-ribose 1-phosphate (R01570, EC 2.4.2.2). Catalysed by pyrimidine-nucleoside phosphorylase: O0R46_01135.
- UTP => dUTP. UTP + Formate <=> dUTP + CO2 + H2O (R11635, EC 1.1.98.6). Catalysed by ribonucleoside-triphosphate reductase (formate): nrdD (O0R46_05000).
- Cytosine <=> Cytidine. Cytidine + Orthophosphate <=> Cytosine + alpha-D-Ribose 1-phosphate (R02296, EC 2.4.2.2). Catalysed by pyrimidine-nucleoside phosphorylase: O0R46_01135.
- CMP <=> CDP. ATP + CMP <=> ADP + CDP (R00512, EC 2.7.4.25). Catalysed by CMP/dCMP kinase: cmk (O0R46_04485).
- CDP => dCDP. dCDP + Thioredoxin disulfide + H2O <=> Thioredoxin + CDP (R02024, EC 1.17.4.1). Catalysed by ribonucleoside-diphosphate reductase alpha chain: nrdE; ribonucleoside-diphosphate reductase beta chain: nrdF.
- dCMP <=> dCDP. ATP + dCMP <=> ADP + dCDP (R01665, EC 2.7.4.25). Catalysed by CMP/dCMP kinase: cmk.
- dCTP => dUTP. dCTP + H2O <=> dUTP + Ammonia (R02325, EC 3.5.4.13). Catalysed by dCTP deaminase: dcd (O0R46_01475).
- CTP => dCTP. CTP + Formate <=> dCTP + CO2 + H2O (R11636, EC 1.1.98.6). Catalysed by ribonucleoside-triphosphate reductase (formate): nrdD.

The pathway described above: Pyrimidine metabolism - Peptostreptococcus equinus
KEGG pathway peb00240
Class: Metabolism > Nucleotide metabolism

[Modules complete in this genome]
- Pyrimidine degradation, uracil => beta-alanine, thymine => 3-aminoisobutanoate (M00046)
